Phospholipid metabolism in Salinibacillus kushneri

Class: Lipid metabolism. Proteins placed by automatic annotation (unreviewed entries).

Member: acyl phosphate:glycerol-3-phosphate acyltransferase (EC 2.3.1.275). Genes: plsY (SAMN05421676_104236, A0A1I0DZ96)
  an acyl phosphate + sn-glycerol 3-phosphate = a 1-acyl-sn-glycero-3-phosphate + phosphate [RHEA:34075]
Member: phosphate acyltransferase (EC 2.3.1.274). Genes: plsX (SAMN05421676_10931, A0A1I0HIZ3)
  a fatty acyl-[ACP] + phosphate = an acyl phosphate + holo-[ACP] [RHEA:42292]
